Phospholipid metabolism in Thiocapsa roseopersicina

Class: Lipid metabolism. Proteins placed by automatic annotation (unreviewed entries).

Member: acyl phosphate:glycerol-3-phosphate acyltransferase (EC 2.3.1.275). Genes: plsY (SAMN05421783_11825, A0A1H3A352)
  an acyl phosphate + sn-glycerol 3-phosphate = a 1-acyl-sn-glycero-3-phosphate + phosphate [RHEA:34075]
Member: phosphate acyltransferase (EC 2.3.1.274). Genes: plsX (SAMN05421783_11459, A0A1H2YZY1)
  a fatty acyl-[ACP] + phosphate = an acyl phosphate + holo-[ACP] [RHEA:42292]
